L-serine biosynthesis in Mycolicibacterium arabiense

Class: Amino-acid biosynthesis. Proteins placed by automatic annotation (unreviewed entries).

Sub-pathway: L-serine from 3-phospho-D-glycerate
Step 1 of 3: phosphoglycerate dehydrogenase (EC 1.1.1.95); 2-oxoglutarate reductase (EC 1.1.1.399). Genes: serA_1 (MARA_19410, A0A7I7RVF6)
  (2R)-3-phosphoglycerate + NAD(+) = 3-phosphooxypyruvate + NADH + H(+) [RHEA:12641]
  (R)-2-hydroxyglutarate + NAD(+) = 2-oxoglutarate + NADH + H(+) [RHEA:49612]
Step 2 of 3: phosphoserine transaminase (EC 2.6.1.52). Genes: serC (MARA_50520, A0A7I7S3T7)
  O-phospho-L-serine + 2-oxoglutarate = 3-phosphooxypyruvate + L-glutamate [RHEA:14329]
  4-(phosphooxy)-L-threonine + 2-oxoglutarate = (R)-3-hydroxy-2-oxo-4-phosphooxybutanoate + L-glutamate [RHEA:16573]
Step 3 of 3: phosphoserine phosphatase (EC 3.1.3.3). Genes: serB (MARA_20020, A0A7I7RV91)
  O-phospho-L-serine + H2O = L-serine + phosphate [RHEA:21208]
  O-phospho-D-serine + H2O = D-serine + phosphate [RHEA:24873]
